L-threonine biosynthesis in Aquamicrobium lusatiense

Class: Amino-acid biosynthesis. Proteins placed by automatic annotation (unreviewed entries).

Sub-pathway: L-threonine from L-aspartate
Step 1 of 5: aspartate kinase (EC 2.7.2.4). Genes: HNR59_004152 (A0A7W9S616)
  L-aspartate + ATP = 4-phospho-L-aspartate + ADP [RHEA:23776]
Step 2 of 5: aspartate-semialdehyde dehydrogenase (EC 1.2.1.11). Genes: asd (HNR59_000487, A0A7W9RZ29)
  L-aspartate 4-semialdehyde + phosphate + NADP(+) = 4-phospho-L-aspartate + NADPH + H(+) [RHEA:24284]
Step 4 of 5: homoserine kinase (EC 2.7.1.39). Genes: thrB (HNR59_001559, A0A7W9VTW9)
  L-homoserine + ATP = O-phospho-L-homoserine + ADP + H(+) [RHEA:13985]
Step 5 of 5: threonine synthase (EC 4.2.3.1). Genes: HNR59_001567 (A0A7W9S166)
  O-phospho-L-homoserine + H2O = L-threonine + phosphate [RHEA:10840]

Not placed at a step:
Other members. Genes: HNR59_001964 (A0A7W9VUB6)
